A KEGG organism pathway
Organism: Macrococcus sp. IME1552 (Prokaryotes > Bacteria > Bacilli > Macrococcus)
Genes are placed on KEGG's reference pathway by orthology. The organism may not use every step.

## Reactions
- D-Fructose => D-Fructose 6-phosphate. ATP + D-Fructose <=> ADP + D-Fructose 6-phosphate (R00760, EC 2.7.1.4). Catalysed by fructokinase: BHM04_00025.
- D-Fructose 6-phosphate => D-Fructose 1,6-bisphosphate. ATP + D-Fructose 6-phosphate <=> ADP + D-Fructose 1,6-bisphosphate (R00756, EC 2.7.1.11). Catalysed by 6-phosphofructokinase 1: BHM04_02040.
- D-Fructose 1,6-bisphosphate => D-Fructose 6-phosphate. D-Fructose 1,6-bisphosphate + H2O <=> D-Fructose 6-phosphate + Orthophosphate (R00762, EC 3.1.3.11). Catalysed by fructose-1,6-bisphosphatase II: BHM04_12050.
- D-Fructose 1,6-bisphosphate <=> D-Glyceraldehyde 3-phosphate. D-Fructose 1,6-bisphosphate <=> Glycerone phosphate + D-Glyceraldehyde 3-phosphate (R01068, EC 4.1.2.13). Catalysed by fructose-bisphosphate aldolase, class II: BHM04_12035.
- D-Glyceraldehyde 3-phosphate <=> Glycerone phosphate (R01015, EC 5.3.1.1). Catalysed by triosephosphate isomerase (TIM): BHM04_06900.
- D-Fructose 1-phosphate <=> Glycerone phosphate + D-Glyceraldehyde (R02568, EC 4.1.2.13). Catalysed by fructose-bisphosphate aldolase, class II: BHM04_12035.
- D-Fructose 1-phosphate => D-Fructose 1,6-bisphosphate. ATP + D-Fructose 1-phosphate <=> ADP + D-Fructose 1,6-bisphosphate (R13203, EC 2.7.1.56). Catalysed by 1-phosphofructokinase: BHM04_07310.
- D-Fructose => D-Fructose 1-phosphate. Protein N(pi)-phospho-L-histidine + D-Fructose <=> Protein histidine + D-Fructose 1-phosphate (R03232, EC 2.7.1.202). Catalysed by fructose PTS system EIIBC or EIIC component: BHM04_07305.
- D-Allose 6-phosphate <=> D-Allulose 6-phosphate (R09030, EC 5.3.1.6). Catalysed by ribose 5-phosphate isomerase B: BHM04_12090.

Name of this pathway: Fructose and mannose metabolism - Macrococcus sp. IME1552
KEGG pathway macr00051
Class: Metabolism > Carbohydrate metabolism
